(R)-pantothenate biosynthesis in Nibribacter ruber

Class: Cofactor biosynthesis. Proteins placed by automatic annotation (unreviewed entries).

Sub-pathway: (R)-pantoate from 3-methyl-2-oxobutanoate
Step 1 of 2: 3-methyl-2-oxobutanoate hydroxymethyltransferase (EC 2.1.2.11). Genes: panB (GU926_16015, A0A6P1P394)
  (6R)-5,10-methylene-5,6,7,8-tetrahydrofolate + 3-methyl-2-oxobutanoate + H2O = 2-dehydropantoate + (6S)-5,6,7,8-tetrahydrofolate [RHEA:11824]

Sub-pathway: beta-alanine from L-aspartate
Step 1 of 1: aspartate 1-decarboxylase (EC 4.1.1.11). Genes: panD (GU926_12535, A0A6P1P1T1)
  L-aspartate + H(+) = beta-alanine + CO2 [RHEA:19497]

Sub-pathway: (R)-pantothenate from (R)-pantoate and beta-alanine
Step 1 of 1: pantoate--beta-alanine ligase (AMP-forming) (EC 6.3.2.1). Genes: panC (GU926_12530, A0A6P1P1Z9)
  (R)-pantoate + beta-alanine + ATP = (R)-pantothenate + AMP + diphosphate + H(+) [RHEA:10912]
